DNA replication in Mycoplasma miroungirhinis

Class: Genetic information processing. Proteins placed by automatic annotation (unreviewed entries).

Member: ribonucleoside-diphosphate reductase (EC 1.17.4.1). Genes: nrdE (HLA92_02995, A0A6M4JBT3), nrdF (HLA92_03005, A0A6M4JH83)
  a 2'-deoxyribonucleoside 5'-diphosphate + [thioredoxin]-disulfide + H2O = a ribonucleoside 5'-diphosphate + [thioredoxin]-dithiol [RHEA:23252]
